# Skida1
Organism: Mus musculus (translated from human by orthology)
Evidence: text mining, prediction, high-throughput screens or automatic expansion of pathway diagrams; not curated as such by hand
Identifier: G3X9M2

Text-mined or predicted regulation:
- Hif1a (Hypoxia-inducible factor 1-alpha) regulates transcription of Skida1 [HTRIdb, PAZAR, DoRothEA confidence D; PMID 19828020]
- Transcription factors without a cited paper, each regulates transcription of Skida1: Arid2, Atf2, E2f1, E2f6, Etv4, Klf9, Mnt, Mycn, Nanog, Pou5f1, Sox13, Sox6, Sp4, Tbp, Tcf7l2, Yy1, Zfx, Znf639, Znf740 [ReMap, DoRothEA confidence D]; Cebpa, Ets1, Foxp1, Gata2, Hnf4a, Mitf, Prdm14, Stat1, Tfap2c, Znf263 [PAZAR, DoRothEA confidence D]; E2f4, Egr1 [PAZAR, ReMap, DoRothEA confidence B]; Myc [ENCODE-proximal]; Nr2c2 [HOCOMOCO, JASPAR, ReMap, DoRothEA confidence C]